Organism: Populus trichocarpa
Source: MapMan bin assignment (PLAZA 5.0)

Galactose oxidase (3):
- LOC18099683 (aldehyde oxidase GLOX)
- LOC18099684 (aldehyde oxidase GLOX)
- LOC7490670 (aldehyde oxidase GLOX)

O-acetyltransferase (2):
- LOC7468711 (protein trichome birefringence-like 10)
- LOC7481635 (protein trichome birefringence-like 11)

Beta-galactosidase (19):
LOC18094334 LOC18094855 LOC18096747 LOC18096813 LOC18100306 LOC18104386 LOC18107085 LOC7460969 LOC7463297 LOC7467866 LOC7467925 LOC7470014 LOC7470401 LOC7472119 LOC7476854 LOC7479166 LOC7480151 LOC7493931 LOC7497590

Alpha-L-arabinofuranosidase activities (15):
LOC7479632 LOC7491265 LOC18095176 LOC7464047 LOC7471119 LOC7463208 LOC18099521 LOC7472700 LOC7482262 LOC7480784 LOC7495143 LOC7460449 LOC7486611 LOC7473018 LOC7485036

Glycosyltransferase (4):
- LOC18095581 (probable hexosyltransferase MUCI70)
- LOC18103028 (probable hexosyltransferase MUCI70)
- LOC7462332 (probable hexosyltransferase MUCI70)
- LOC7477403 (probable hexosyltransferase MUCI70)

MapMan bin: Cell wall organisation > pectin > rhamnogalacturonan I > modification and degradation
Identifier: 21.3.2.2
Parent bin: Cell wall organisation > pectin > rhamnogalacturonan I
Child terms with annotated genes: Cell wall organisation > pectin > rhamnogalacturonan I > modification and degradation > rhamnogalacturonan-I galactose oxidase (RUBY) (3); Cell wall organisation > pectin > rhamnogalacturonan I > modification and degradation > rhamnogalacturonan-I O-acetyltransferase (TBL) (2); Cell wall organisation > pectin > rhamnogalacturonan I > modification and degradation > beta-galactosidase (BGAL) (19); Cell wall organisation > pectin > rhamnogalacturonan I > modification and degradation > alpha-L-arabinofuranosidase activities (15); Cell wall organisation > pectin > rhamnogalacturonan I > modification and degradation > glycosyltransferase (MUCI70) (4)
